Pyrimidine metabolism - Corynebacterium suranareeae
KEGG pathway csur00240
Organism: Corynebacterium suranareeae (Prokaryotes > Bacteria > Actinomycetota > Corynebacterium)
Projected from a reference pathway through KEGG orthologs, so not all of it need apply to this organism.
Class: Metabolism > Nucleotide metabolism

## Pyrimidine deoxyribonucleotide biosynthesis, UDP => dTTP (module M00938, complete in this genome)
1. UDP => dUDP. dUDP + Thioredoxin disulfide + H2O <=> Thioredoxin + UDP (R02018, EC 1.17.4.1). Catalysed by ribonucleoside-diphosphate reductase alpha chain: nrdE (N24_2604); ribonucleoside-diphosphate reductase beta chain: nrdF (N24_2599).
2. dUDP <=> dUTP. ATP + dUDP <=> ADP + dUTP (R02331, EC 2.7.4.6). Catalysed by nucleoside-diphosphate kinase: ndk (N24_2442).
3. dUTP => dUMP. dUTP + H2O <=> dUMP + Diphosphate (R02100, EC 3.6.1.23). Catalysed by dUTP diphosphatase: dut (N24_1977).
4. dUMP => dTMP. dUMP + 5,10-Methylenetetrahydrofolate <=> Dihydrofolate + dTMP (R02101, EC 2.1.1.45). Catalysed by thymidylate synthase: thyA (N24_0975). Alternatively: 5,10-Methylenetetrahydrofolate + dUMP + NADPH + H+ <=> Tetrahydrofolate + dTMP + NADP+ (R06613, EC 2.1.1.148). Catalysed by thymidylate synthase (FAD): thyX (N24_2043).
5. dTMP => dTDP. ATP + dTMP <=> ADP + dTDP (R02094, EC 2.7.4.9). Catalysed by dTMP kinase: tmk (N24_0876).
6. dTDP <=> dTTP. ATP + dTDP <=> ADP + dTTP (R02093, EC 2.7.4.6). Catalysed by nucleoside-diphosphate kinase: ndk.

## Pyrimidine ribonucleotide biosynthesis, UMP => UDP/UTP,CDP/CTP (module M00052, complete in this genome)
1. UMP <=> UDP. ATP + UMP <=> ADP + UDP (R00158, EC 2.7.4.22). Catalysed by uridylate kinase: pyrH (N24_2096).
2. UDP <=> UTP. ATP + UDP <=> ADP + UTP (R00156, EC 2.7.4.6). Catalysed by nucleoside-diphosphate kinase: ndk.
3. UTP => CTP. ATP + UTP + Ammonia <=> ADP + Orthophosphate + CTP (R00571, EC 6.3.4.2). Catalysed by CTP synthase: pyrG (N24_1511). Alternatively: ATP + UTP + L-Glutamine + H2O <=> ADP + Orthophosphate + CTP + L-Glutamate (R00573, EC 6.3.4.2). Catalysed by CTP synthase: pyrG.
4. CTP <=> CDP. ATP + CDP <=> ADP + CTP (R00570, EC 2.7.4.6). Catalysed by nucleoside-diphosphate kinase: ndk.

## Deoxyribonucleotide biosynthesis, ADP/GDP/CDP/UDP => dATP/dGTP/dCTP/dUTP (module M00053, complete in this genome)
1. ADP => dADP. dADP + Thioredoxin disulfide + H2O <=> Thioredoxin + ADP (R02017, EC 1.17.4.1). Catalysed by ribonucleoside-diphosphate reductase alpha chain: nrdE; ribonucleoside-diphosphate reductase beta chain: nrdF.
2. dADP => dATP. ATP + dADP <=> ADP + dATP (R01137, EC 2.7.4.6). Catalysed by nucleoside-diphosphate kinase: ndk.
3. New starting compound: GDP => dGDP. dGDP + Thioredoxin disulfide + H2O <=> GDP + Thioredoxin (R02019, EC 1.17.4.1). Catalysed by ribonucleoside-diphosphate reductase alpha chain: nrdE; ribonucleoside-diphosphate reductase beta chain: nrdF.
4. dGDP => dGTP. ATP + dGDP <=> ADP + dGTP (R01857, EC 2.7.4.6). Catalysed by nucleoside-diphosphate kinase: ndk.
5. New starting compound: CDP => dCDP. dCDP + Thioredoxin disulfide + H2O <=> Thioredoxin + CDP (R02024, EC 1.17.4.1). Catalysed by ribonucleoside-diphosphate reductase alpha chain: nrdE; ribonucleoside-diphosphate reductase beta chain: nrdF.
6. dCDP <=> dCTP. ATP + dCDP <=> ADP + dCTP (R02326, EC 2.7.4.6). Catalysed by nucleoside-diphosphate kinase: ndk.
7. New starting compound: UDP => dUDP. Reaction R02018 (nrdE, nrdF), as in step 1 of module M00938.
8. dUDP <=> dUTP. Reaction R02331 (ndk), as in step 2 of module M00938.

## De novo pyrimidine biosynthesis, glutamine (+ PRPP) => UMP (module M00051, partly present)
1. L-Glutamine => Carbamoyl phosphate. 2 ATP + L-Glutamine + HCO3- + H2O <=> 2 ADP + Orthophosphate + L-Glutamate + Carbamoyl phosphate (R00575, EC 6.3.5.5). Catalysed by carbamoyl-phosphate synthase large subunit: carB (N24_1691); carbamoyl-phosphate synthase small subunit: carA (N24_1692).
2. Carbamoyl phosphate => N-Carbamoyl-L-aspartate. Carbamoyl phosphate + L-Aspartate <=> Orthophosphate + N-Carbamoyl-L-aspartate (R01397, EC 2.1.3.2). Catalysed by aspartate carbamoyltransferase catalytic subunit: pyrB (N24_1694).
3. N-Carbamoyl-L-aspartate <=> (S)-Dihydroorotate. (S)-Dihydroorotate + H2O <=> N-Carbamoyl-L-aspartate (R01993, EC 3.5.2.3). Catalysed by dihydroorotase: pyrC (N24_1693).
4. (S)-Dihydroorotate <=> Orotate. (S)-Dihydroorotate + Quinone <=> Orotate + Hydroquinone (R01868, EC 1.3.5.2). Catalysed by dihydroorotate dehydrogenase: pyrD (N24_1610).
5. Orotate + 5-Phospho-alpha-D-ribose 1-diphosphate <=> Orotidine 5'-phosphate. Orotidine 5'-phosphate + Diphosphate <=> Orotate + 5-Phospho-alpha-D-ribose 1-diphosphate (R01870, EC 2.4.2.10). Catalysed by orotate phosphoribosyltransferase: pyrE (N24_2863).
6. Orotidine 5'-phosphate => UMP. Orotidine 5'-phosphate <=> UMP + CO2 (R00965, EC 4.1.1.23). Catalysed by orotidine-5'-phosphate decarboxylase: pyrF (N24_1690).

## Further reactions
- 3-Oxopropanoate => 3-Hydroxypropanoate. 3-Hydroxypropanoate + NADP+ <=> 3-Oxopropanoate + NADPH + H+ (R09289, EC 1.1.1.-). Catalysed by 3-hydroxypropanoate dehydrogenase: N24_3106.
- Uracil => UMP. UMP + Diphosphate <=> Uracil + 5-Phospho-alpha-D-ribose 1-diphosphate (R00966, EC 2.4.2.9). Catalysed by uracil phosphoribosyltransferase: upp (N24_0818); pyrimidine operon attenuation protein / uracil phosphoribosyltransferase: pyrR (N24_1695).
- UMP => Uridine. UMP + H2O <=> Uridine + Orthophosphate (R00963, EC 3.1.3.5). Catalysed by 5'-nucleotidase: nuc2 (N24_0455); 5'-nucleotidase: nagD (N24_2317).
- Uridine => Uracil. Uridine + H2O <=> Uracil + D-Ribose (R01080, EC 3.2.2.3). Catalysed by inosine/uridine nucleosidase: N24_1449.
- dUMP => dUDP. ATP + dUMP <=> ADP + dUDP (R02098, EC 2.7.4.9). Catalysed by dTMP kinase: tmk.
- dUMP => Deoxyuridine. dUMP + H2O <=> Deoxyuridine + Orthophosphate (R02102, EC 3.1.3.5). Catalysed by 5'-nucleotidase: nuc2; 5'-nucleotidase: nagD.
- dTMP => Thymidine. dTMP + H2O <=> Thymidine + Orthophosphate (R01569, EC 3.1.3.5). Catalysed by 5'-nucleotidase: nuc2; 5'-nucleotidase: nagD.
- dTTP => dTMP. dTTP + H2O <=> dTMP + Diphosphate (R11323, EC 3.6.1.-). Catalysed by nucleoside triphosphate pyrophosphatase: maf (N24_0835).
- UTP => UMP. UTP + H2O <=> UMP + Diphosphate (R00662, EC 3.6.1.-). Catalysed by nucleoside triphosphate pyrophosphatase: maf.
- CTP => CMP. CTP + H2O <=> CMP + Diphosphate (R00515, EC 3.6.1.-). Catalysed by nucleoside triphosphate pyrophosphatase: maf.
- Cytosine => Uracil. Cytosine + H2O <=> Uracil + Ammonia (R00974, EC 3.5.4.1). Catalysed by cytosine/creatinine deaminase: codA (N24_0091).
- CMP => Cytidine. CMP + H2O <=> Cytidine + Orthophosphate (R00511, EC 3.1.3.5). Catalysed by 5'-nucleotidase: nuc2; 5'-nucleotidase: nagD.
- CMP <=> CDP. ATP + CMP <=> ADP + CDP (R00512, EC 2.7.4.25). Catalysed by CMP/dCMP kinase: cmk (N24_1520).
- dCMP => Deoxycytidine. dCMP + H2O <=> Deoxycytidine + Orthophosphate (R01664, EC 3.1.3.5). Catalysed by 5'-nucleotidase: nuc2; 5'-nucleotidase: nagD.
- dCMP <=> dCDP. ATP + dCMP <=> ADP + dCDP (R01665, EC 2.7.4.25). Catalysed by CMP/dCMP kinase: cmk.
- 2'-Deoxy-5-hydroxymethylcytidine-5'-diphosphate => 2'-Deoxy-5-hydroxymethylcytidine-5'-triphosphate. 2'-Deoxy-5-hydroxymethylcytidine-5'-diphosphate + ATP <=> 2'-Deoxy-5-hydroxymethylcytidine-5'-triphosphate + ADP (R00139, EC 2.7.4.6). Catalysed by nucleoside-diphosphate kinase: ndk.
- dCTP => dUTP. dCTP + H2O <=> dUTP + Ammonia (R02325, EC 3.5.4.13). Catalysed by dCTP deaminase: dcd (N24_2945).
- 5-Methylcytosine => Thymine. 5-Methylcytosine + H2O <=> Thymine + Ammonia (R01411, EC 3.5.4.1). Catalysed by cytosine/creatinine deaminase: codA.

## Modules complete in this genome
- Pyrimidine ribonucleotide biosynthesis, UMP => UDP/UTP,CDP/CTP (M00052)
- Deoxyribonucleotide biosynthesis, ADP/GDP/CDP/UDP => dATP/dGTP/dCTP/dUTP (M00053)
- Pyrimidine deoxyribonucleotide biosynthesis, UDP => dTTP (M00938)
